FMN biosynthesis in Stachybotrys chlorohalonatus IBT 40285

Class: Cofactor biosynthesis. Proteins placed by automatic annotation (unreviewed entries).

Sub-pathway: FMN from riboflavin (ATP route)
Step 1 of 1: riboflavin kinase (EC 2.7.1.26). Genes: S40285_07166 (A0A084QAV0), S40285_06854 (A0A084QGA3)
  riboflavin + ATP = FMN + ADP + H(+) [RHEA:14357]
